# Fatty acid degradation - Pseudoglutamicibacter albus
KEGG pathway palu00071
Organism: Pseudoglutamicibacter albus (Prokaryotes > Bacteria > Actinomycetota > Pseudoglutamicibacter)
Projected from a reference pathway through KEGG orthologs, so not all of it need apply to this organism.
Only part of this genome's gene assignments is listed here.
Class: Metabolism > Lipid metabolism

Reactions
3-Oxohexanoyl-CoA <=> Butanoyl-CoA + Acetyl-CoA. Acetyl-CoA + Butanoyl-CoA <=> CoA + 3-Oxohexanoyl-CoA (R01177, EC 2.3.1.9). Catalysed by acetyl-CoA C-acetyltransferase: CJ193_001155.
Acetoacetyl-CoA <=> Acetyl-CoA. 2 Acetyl-CoA <=> CoA + Acetoacetyl-CoA (R00238, EC 2.3.1.9). Catalysed by acetyl-CoA C-acetyltransferase: CJ193_001155.
Hexadecanoic acid <=> Palmitoyl-CoA. ATP + Hexadecanoic acid + CoA <=> AMP + Palmitoyl-CoA + Diphosphate (R01280, EC 6.2.1.3). Catalysed by long-chain-fatty-acid---CoA ligase: CJ193_002845.

Modules complete in this genome
beta-Oxidation, acyl-CoA synthesis (M00086)
